alpha-Linolenic acid metabolism - Herbaspirillum seropedicae SmR1
KEGG pathway hse00592
Organism: Herbaspirillum seropedicae SmR1 (Prokaryotes > Bacteria > Betaproteobacteria > Herbaspirillum)
Genes are placed on KEGG's reference pathway by orthology. The organism may not use every step.
Class: Metabolism > Lipid metabolism

Reactions
* 3-Oxo-OPC8-CoA => OPC6-CoA. OPC6-CoA + Acetyl-CoA <=> CoA + 3-Oxo-OPC8-CoA (R07891, EC 2.3.1.16). Catalysed by acetyl-CoA acyltransferase: phbA (Hsero_0256).
* 3-Oxo-OPC6-CoA => OPC4-CoA. OPC4-CoA + Acetyl-CoA <=> CoA + 3-Oxo-OPC6-CoA (R07895, EC 2.3.1.16). Catalysed by acetyl-CoA acyltransferase: phbA.
* 3-Oxo-OPC4-CoA => (+)-7-Isojasmonic acid CoA. (+)-7-Isojasmonic acid CoA + Acetyl-CoA <=> CoA + 3-Oxo-OPC4-CoA (R07899, EC 2.3.1.16). Catalysed by acetyl-CoA acyltransferase: phbA.
